Stmn4
Organism: Mus musculus (translated from human by orthology)
Identifier: P63042
Protein name: Stathmin-4

Regulation collected from pathway and interaction resources:
1. Binding partners, no direction known: Immt [HPRD, SPIKE; PMID 16169070, 16713569]; Phip [HPRD, SPIKE; PMID 16169070]